Citrate cycle (TCA cycle) - Haloarcula sp. JP-L23
KEGG pathway halj00020
Organism: Haloarcula sp. JP-L23 (Prokaryotes > Archaea > Methanobacteriota > Haloarcula)
Projected from a reference pathway through KEGG orthologs, so not all of it need apply to this organism.
Class: Metabolism > Carbohydrate metabolism

The citrate cycle (TCA cycle, Krebs cycle) is an important aerobic pathway for the final steps of the oxidation of carbohydrates and fatty acids. The cycle starts with acetyl-CoA, the activated form of acetate, derived from glycolysis and pyruvate oxidation for carbohydrates and from beta oxidation of fatty acids. The two-carbon acetyl group in acetyl-CoA is transferred to the four-carbon compound of oxaloacetate to form the six-carbon compound of citrate. In a series of reactions two carbons in citrate are oxidized to CO2 and the reaction pathway supplies NADH for use in the oxidative phosphorylation and other metabolic processes. The pathway also supplies important precursor metabolites including 2-oxoglutarate. At the end of the cycle the remaining four-carbon part is transformed back to oxaloacetate. According to the genome sequence data, many organisms seem to lack genes for the full cycle, but contain genes for specific segments.

## Citrate cycle (TCA cycle, Krebs cycle) (module M00009, complete in this genome)
1. Acetyl-CoA + Oxaloacetate <=> Citrate. Citrate + CoA <=> Acetyl-CoA + H2O + Oxaloacetate (R00351, EC 2.3.3.1, 2.3.3.5). Catalysed by citrate synthase: G9465_03510.
2. Citrate <=> Isocitrate. Citrate <=> cis-Aconitate + H2O (R01325, EC 4.2.1.3). Catalysed by aconitate hydratase: G9465_04440. Then: Isocitrate <=> cis-Aconitate + H2O (R01900, EC 4.2.1.3). Catalysed by aconitate hydratase: G9465_04440. Alternatively: Citrate <=> Isocitrate (R01324, EC 4.2.1.3). Catalysed by aconitate hydratase: G9465_04440.
3. Isocitrate => 2-Oxoglutarate. Isocitrate + NADP+ <=> Oxalosuccinate + NADPH + H+ (R01899, EC 1.1.1.42). Catalysed by isocitrate dehydrogenase: icd (G9465_17020). Then: Oxalosuccinate <=> 2-Oxoglutarate + CO2 (R00268, EC 1.1.1.42). Catalysed by isocitrate dehydrogenase: icd. Alternatively: Isocitrate + NADP+ <=> 2-Oxoglutarate + CO2 + NADPH + H+ (R00267, EC 1.1.1.42). Catalysed by isocitrate dehydrogenase: icd.
4. 2-Oxoglutarate + Enzyme N6-(lipoyl)lysine => [Dihydrolipoyllysine-residue succinyltransferase] S-succinyldihydrolipoyllysine. Reaction R00621 then R03316 or R01700. No gene is listed for this step.
5. [Dihydrolipoyllysine-residue succinyltransferase] S-succinyldihydrolipoyllysine <=> Succinyl-CoA + Enzyme N6-(dihydrolipoyl)lysine. Reaction R02570. No gene is listed for this step.
6. Enzyme N6-(dihydrolipoyl)lysine <=> Enzyme N6-(lipoyl)lysine. Enzyme N6-(dihydrolipoyl)lysine + NAD+ <=> Enzyme N6-(lipoyl)lysine + NADH + H+ (R07618, EC 1.8.1.4). Catalysed by dihydrolipoyl dehydrogenase: lpdA (G9465_01785), lpdA (G9465_21770).
* Alternative to steps 4-5: 2-Oxoglutarate <=> Succinyl-CoA. 2 Reduced ferredoxin + Succinyl-CoA + CO2 + 2 H+ <=> 2 Oxidized ferredoxin + 2-Oxoglutarate + CoA (R01197, EC 1.2.7.11, 1.2.7.3). Catalysed by 2-oxoglutarate/2-oxoacid ferredoxin oxidoreductase subunit alpha: G9465_08780; 2-oxoglutarate/2-oxoacid ferredoxin oxidoreductase subunit beta: G9465_08785.
7. Succinyl-CoA <=> Succinate. ATP + Succinate + CoA <=> ADP + Orthophosphate + Succinyl-CoA (R00405, EC 6.2.1.5). Catalysed by succinyl-CoA synthetase alpha subunit: sucD (G9465_10305); succinyl-CoA synthetase beta subunit: sucC (G9465_10310). Alternatively: Succinyl-CoA + Acetate <=> Acetyl-CoA + Succinate (R10343, EC 2.8.3.18). Catalysed by succinyl-CoA:acetate CoA-transferase: G9465_00360.
8. Succinate <=> Fumarate. Quinone + Succinate <=> Hydroquinone + Fumarate (R02164, EC 1.3.5.1). Catalysed by succinate dehydrogenase flavoprotein subunit: G9465_11620; succinate dehydrogenase iron-sulfur subunit: G9465_11625; succinate dehydrogenase cytochrome b subunit: sdhC (G9465_11635); succinate dehydrogenase membrane anchor subunit: G9465_11630.
9. Fumarate <=> (S)-Malate. (S)-Malate <=> Fumarate + H2O (R01082, EC 4.2.1.2). Catalysed by fumarate hydratase, class II: G9465_09445.
10. (S)-Malate <=> Oxaloacetate. (S)-Malate + NAD+ <=> Oxaloacetate + NADH + H+ (R00342, EC 1.1.1.37). Catalysed by malate dehydrogenase: G9465_02650.

## Pyruvate oxidation, pyruvate => acetyl-CoA (module M00307, complete in this genome)
1. Pyruvate + Thiamin diphosphate => 2-(alpha-Hydroxyethyl)thiamine diphosphate. Pyruvate + Thiamin diphosphate <=> 2-(alpha-Hydroxyethyl)thiamine diphosphate + CO2 (R00014, EC 1.2.4.1). Catalysed by pyruvate dehydrogenase E1 component subunit alpha: pdhA (G9465_01765), pdhA (G9465_16375); pyruvate dehydrogenase E1 component subunit beta: G9465_01770, G9465_20715.
2. 2-(alpha-Hydroxyethyl)thiamine diphosphate + Enzyme N6-(lipoyl)lysine <=> [Dihydrolipoyllysine-residue acetyltransferase] S-acetyldihydrolipoyllysine + Thiamin diphosphate (R03270, EC 1.2.4.1). Catalysed by pyruvate dehydrogenase E1 component subunit alpha: pdhA; pyruvate dehydrogenase E1 component subunit beta: G9465_01770, G9465_20715.
3. [Dihydrolipoyllysine-residue acetyltransferase] S-acetyldihydrolipoyllysine <=> Acetyl-CoA + Enzyme N6-(dihydrolipoyl)lysine. Acetyl-CoA + Enzyme N6-(dihydrolipoyl)lysine <=> CoA + [Dihydrolipoyllysine-residue acetyltransferase] S-acetyldihydrolipoyllysine (R02569, EC 2.3.1.12). Catalysed by pyruvate dehydrogenase E2 component (dihydrolipoyllysine-residue acetyltransferase): G9465_01775, G9465_20710.
* Alternative to steps 1-3: Pyruvate => Acetyl-CoA. Pyruvate + CoA + NAD+ <=> Acetyl-CoA + CO2 + NADH + H+ (R00209, EC 1.2.1.104). Catalysed by pyruvate dehydrogenase E1 component subunit alpha: pdhA; pyruvate dehydrogenase E1 component subunit beta: G9465_01770, G9465_20715; dihydrolipoyl dehydrogenase: lpdA; pyruvate dehydrogenase E2 component (dihydrolipoyllysine-residue acetyltransferase): G9465_01775, G9465_20710. Alternatively: 2 Reduced ferredoxin + Acetyl-CoA + CO2 + 2 H+ <=> 2 Oxidized ferredoxin + Pyruvate + CoA (R01196, EC 1.2.7.1, 1.2.7.11). Catalysed by pyruvate ferredoxin oxidoreductase alpha subunit: G9465_14690; pyruvate ferredoxin oxidoreductase beta subunit: G9465_14685; 2-oxoglutarate/2-oxoacid ferredoxin oxidoreductase subunit alpha: G9465_08780; 2-oxoglutarate/2-oxoacid ferredoxin oxidoreductase subunit beta: G9465_08785.
4. Enzyme N6-(dihydrolipoyl)lysine <=> Enzyme N6-(lipoyl)lysine. Reaction R07618 (lpdA), as in step 6 of module M00009.

## Further reactions
* Oxaloacetate => Phosphoenolpyruvate. ATP + Oxaloacetate <=> ADP + Phosphoenolpyruvate + CO2 (R00341, EC 4.1.1.49). Catalysed by phosphoenolpyruvate carboxykinase (ATP): G9465_22470, G9465_23945.

## Compounds on the reference map, across all species
Pyruvate; Acetyl-CoA; 2-Oxoglutarate; Oxaloacetate; Succinate; Thiamin diphosphate; Phosphoenolpyruvate; Succinyl-CoA; Fumarate; (S)-Malate; Citrate; Isocitrate; cis-Aconitate; 2-(alpha-Hydroxyethyl)thiamine diphosphate; Oxalosuccinate; 3-Carboxy-1-hydroxypropyl-ThPP; Enzyme N6-(lipoyl)lysine; Enzyme N6-(dihydrolipoyl)lysine; [Dihydrolipoyllysine-residue succinyltransferase] S-succinyldihydrolipoyllysine; [Dihydrolipoyllysine-residue acetyltransferase] S-acetyldihydrolipoyllysine

## Modules complete in this genome
* Citrate cycle, first carbon oxidation, oxaloacetate => 2-oxoglutarate (M00010)
* Citrate cycle, second carbon oxidation, 2-oxoglutarate => oxaloacetate (M00011)
* Gluconeogenesis, oxaloacetate => fructose-6P (M00003)
* Citrate cycle (TCA cycle, Krebs cycle) (M00009)
* Pyruvate oxidation, pyruvate => acetyl-CoA (M00307)

## Related pathways
* Glycolysis / Gluconeogenesis; Ascorbate and aldarate metabolism; Fatty acid biosynthesis; Fatty acid degradation; Oxidative phosphorylation; Arginine biosynthesis; Alanine, aspartate and glutamate metabolism; Valine, leucine and isoleucine degradation; Tyrosine metabolism; D-Amino acid metabolism; Glyoxylate and dicarboxylate metabolism
